L-threonine degradation via oxydo-reductase pathway in Hymenobacter crusticola

Class: Amino-acid degradation. Proteins placed by automatic annotation (unreviewed entries).

Sub-pathway: glycine from L-threonine
Step 2 of 2: glycine C-acetyltransferase (EC 2.3.1.29). Genes: kbl (BXP70_01365, A0A243WK17)
  glycine + acetyl-CoA = (2S)-2-amino-3-oxobutanoate + CoA [RHEA:20736]
